Organism: Eoetvoesiella caeni. Proteins placed by automatic annotation (unreviewed entries).

Sub-pathway: isocitrate from oxaloacetate
Step 1 of 2: citrate synthase (unknown stereospecificity) (EC 2.3.3.16); citrate (Si)-synthase (EC 2.3.3.1). Genes: DFR37_10999 (A0A366H6E4), DFR37_11070 (A0A366H766)
  oxaloacetate + acetyl-CoA + H2O = citrate + CoA + H(+) [RHEA:16845]
Step 1 of 2: citrate synthase (unknown stereospecificity) (EC 2.3.3.16); citrate (Si)-synthase (EC 2.3.3.1); 2-methylcitrate synthase (EC 2.3.3.5). Genes: DFR37_109109 (A0A366H6E9)
  oxaloacetate + acetyl-CoA + H2O = citrate + CoA + H(+) [RHEA:16845]
  propanoyl-CoA + oxaloacetate + H2O = (2S,3S)-2-methylcitrate + CoA + H(+) [RHEA:23780]
Step 2 of 2: aconitate hydratase (EC 4.2.1.3). Genes: DFR37_109115 (A0A366H634), DFR37_101528 (A0A366HLS7)
  citrate = D-threo-isocitrate [RHEA:10336]
Step 2 of 2: aconitate hydratase (EC 4.2.1.3); 2-methylisocitrate dehydratase (EC 4.2.1.99). Genes: DFR37_109114 (A0A366H633)
  citrate = D-threo-isocitrate [RHEA:10336]
  (2S,3R)-3-hydroxybutane-1,2,3-tricarboxylate = 2-methyl-cis-aconitate + H2O [RHEA:17941]

Sub-pathway: succinate from succinyl-CoA (ligase route)
Step 1 of 1: succinate--CoA ligase (ADP-forming) (EC 6.2.1.5); succinate--CoA ligase (GDP-forming) (EC 6.2.1.4). Genes: sucC (DFR37_103348, A0A366HG86), sucD (DFR37_103347, A0A366HHJ2)
  succinate + ATP + CoA = succinyl-CoA + ADP + phosphate [RHEA:17661]
  GTP + succinate + CoA = succinyl-CoA + GDP + phosphate [RHEA:22120]

Sub-pathway: fumarate from succinate (eukaryal route)
Step 1 of 1: succinate dehydrogenase (EC 1.3.5.1). Genes: DFR37_109102 (A0A366H7M6)
  a quinone + succinate = fumarate + a quinol [RHEA:40523]

Sub-pathway: (S)-malate from fumarate
Step 1 of 1: fumarate hydratase (EC 4.2.1.2). Genes: fumC (DFR37_10322, A0A366HEZ9)
  (S)-malate = fumarate + H2O [RHEA:12460]

Not placed at a step:
Other members. Genes: DFR37_109103 (A0A366H757), DFR37_101526 (A0A366HKK3)

Pathway: tricarboxylic acid cycle (carbohydrate metabolism) in Eoetvoesiella caeni.
